Organism: Schizosaccharomyces pombe

Inferred computationally, by protein orthology, from the curated human pathway; names of forms and residue numbers follow that pathway's proteins.

Steps in order:

1. RABGGTA binds RABGGTB
RABGGTB (ptb1) + bet4 => RGGT
Takes place in: plasma membrane
Where:
  RGGT = complex of RABGGTB (ptb1), bet4
References, PMID: 1321151, 18532927
Leads to: step 2

2. CHM binds RGGT
RGGT [plasma membrane] + CHM (SPBC15C4.03) [cytosol] => RGGT:CHM [plasma membrane]
Where:
  RGGT:CHM = complex of RGGT, CHM (SPBC15C4.03)
References, PMID: 15837622, 11675392, 7991565, 23182941, 18532927

Genes (3): SPBC15C4.03, bet4, ptb1

Name of the pathway: TP53 regulates transcription of several additional cell death genes whose specific roles in p53-dependent apoptosis remain uncertain
Reactome R-SPO-6803205

Part of: TP53 Regulates Transcription of Cell Death Genes

References, PMID: 14614825, 19549844, 16140933, 11919562, 15377670, 16249378, 17442733, 15577913, 23059823, 10733530, 11054413, 11684014, 19040420, 14729977